Protein glycosylation in Polynucleobacter arcticus

Class: Protein modification. Proteins placed by automatic annotation (unreviewed entries).

Other members. Genes: DN92_00625 (A0A6M9PCL3)
